Pathway: N-Glycan biosynthesis - Folsomia candida
KEGG pathway fcd00510
Organism: Folsomia candida (Eukaryotes > Animals > other Arthropods > Springtails)
Projected from a reference pathway through KEGG orthologs, so not all of it need apply to this organism.
Class: Metabolism > Glycan biosynthesis and metabolism

N-glycans or asparagine-linked glycans are major constituents of glycoproteins in eukaryotes. N-glycans are covalently attached to asparagine with the consensus sequence of Asn-X-Ser/Thr by an N-glycosidic bond, GlcNAc b1- Asn. Biosynthesis of N-glycans begins on the cytoplasmic face of the ER membrane with the transferase reaction of UDP-GlcNAc and the lipid-like precursor P-Dol (dolichol phosphate) to generate GlcNAc a1- PP-Dol. After sequential addition of monosaccharides by ALG glycosyltransferases, the N-glycan precursor is attached by the OST (oligosaccharyltransferase) complex to the polypeptide chain that is being synthesized and translocated through the ER membrane. The protein-bound N-glycan precursor is subsequently trimmed, extended, and modified in the ER and Golgi by a complex series of reactions catalyzed by membrane-bound glycosidases and glycosyltransferases. N-glycans thus synthesized are classified into three types: high-mannose type, complex type, and hybrid type. Defects in N-glycan biosynthesis lead to a variety of human diseases known as congenital disorders of glycosylation.

N-glycan precursor biosynthesis (module M00055, complete in this genome):
Step 1: Dolichyl phosphate => N-Acetyl-D-glucosaminyldiphosphodolichol. UDP-N-acetyl-alpha-D-glucosamine + Dolichyl phosphate <=> UMP + N-Acetyl-D-glucosaminyldiphosphodolichol (R05969, EC 2.7.8.15). Catalysed by UDP-N-acetylglucosamine--dolichyl-phosphate N-acetylglucosaminephosphotransferase: Alg7 (110844589).
Step 2: N-Acetyl-D-glucosaminyldiphosphodolichol => N,N'-Chitobiosyldiphosphodolichol. UDP-N-acetyl-D-glucosamine + N-Acetyl-D-glucosaminyldiphosphodolichol <=> UDP + N,N'-Chitobiosyldiphosphodolichol (R05970, EC 2.4.1.141). Catalysed by beta-1,4-N-acetylglucosaminyltransferase: Alg13 (110844551); beta-1,4-N-acetylglucosaminyltransferase: Alg14 (110856816).
Step 3: N,N'-Chitobiosyldiphosphodolichol => (GlcNAc)2 (Man)1 (PP-Dol)1. GDP-D-mannose + N,N'-Chitobiosyldiphosphodolichol <=> GDP + G00003 (R05972, EC 2.4.1.142). Catalysed by beta-1,4-mannosyltransferase: Alg1 (110845894).
Step 4: (GlcNAc)2 (Man)1 (PP-Dol)1 => (GlcNAc)2 (Man)2 (PP-Dol)1. GDP-D-mannose + G00003 <=> GDP + G00004 (R05973, EC 2.4.1.132). Catalysed by alpha-1,3/alpha-1,6-mannosyltransferase: Alg2 (110848787).
Step 5: (GlcNAc)2 (Man)2 (PP-Dol)1 => (GlcNAc)2 (Man)3 (PP-Dol)1. GDP-D-mannose + G00004 <=> GDP + G00005 (R06238, EC 2.4.1.257). Catalysed by alpha-1,3/alpha-1,6-mannosyltransferase: Alg2.
Step 6: (GlcNAc)2 (Man)3 (PP-Dol)1 => (GlcNAc)2 (Man)4 (PP-Dol)1. G00005 + GDP-D-mannose <=> G10526 + GDP (R06127, EC 2.4.1.131). Catalysed by alpha-1,2-mannosyltransferase: Alg11 (110845085), 110856988.
Step 7: (GlcNAc)2 (Man)4 (PP-Dol)1 => (GlcNAc)2 (Man)5 (PP-Dol)1. G10526 + GDP-D-mannose <=> G00006 + GDP (R06128, EC 2.4.1.131). Catalysed by alpha-1,2-mannosyltransferase: Alg11, 110856988.
Step 8: (GlcNAc)2 (Man)5 (PP-Dol)1 => (GlcNAc)2 (Man)6 (PP-Dol)1. Dolichyl phosphate D-mannose + G00006 <=> Dolichyl phosphate + G10595 (R06258, EC 2.4.1.258). Catalysed by alpha-1,3-mannosyltransferase: Alg3 (110846318).
Step 9: (GlcNAc)2 (Man)6 (PP-Dol)1 => (GlcNAc)2 (Man)7 (PP-Dol)1. Dolichyl phosphate D-mannose + G10595 <=> Dolichyl phosphate + G10596 (R06259, EC 2.4.1.259). Catalysed by alpha-1,2-mannosyltransferase: Alg9 (110851910).
Step 10: (GlcNAc)2 (Man)7 (PP-Dol)1 => (GlcNAc)2 (Man)8 (PP-Dol)1. Dolichyl phosphate D-mannose + G10596 <=> Dolichyl phosphate + G10597 (R06260, EC 2.4.1.260). Catalysed by alpha-1,6-mannosyltransferase: Alg12 (110842961).
Step 11: (GlcNAc)2 (Man)8 (PP-Dol)1 => (GlcNAc)2 (Man)9 (PP-Dol)1. Dolichyl phosphate D-mannose + G10597 <=> Dolichyl phosphate + G00007 (R06261, EC 2.4.1.261). Catalysed by alpha-1,2-mannosyltransferase: Alg9.
Step 12: From the substrate of step 1: Dolichyl phosphate => Dolichyl beta-D-glucosyl phosphate. UDP-glucose + Dolichyl phosphate <=> UDP + Dolichyl beta-D-glucosyl phosphate (R01005, EC 2.4.1.117). Catalysed by dolichyl-phosphate beta-glucosyltransferase: wol (110851238).
Step 13: Dolichyl beta-D-glucosyl phosphate + (GlcNAc)2 (Man)9 (PP-Dol)1 => (Glc)1 (GlcNAc)2 (Man)9 (PP-Dol)1. Dolichyl D-glucosyl phosphate + G00007 <=> Dolichyl phosphate + G10598 (R06262, EC 2.4.1.267). Catalysed by alpha-1,3-glucosyltransferase: 110847940.
Step 14: (Glc)1 (GlcNAc)2 (Man)9 (PP-Dol)1 => (Glc)2 (GlcNAc)2 (Man)9 (PP-Dol)1. Dolichyl D-glucosyl phosphate + G10598 <=> Dolichyl phosphate + G10599 (R06263, EC 2.4.1.265). Catalysed by alpha-1,3-glucosyltransferase: xit (110863056).
Step 15: (Glc)2 (GlcNAc)2 (Man)9 (PP-Dol)1 => (Glc)3 (GlcNAc)2 (Man)9 (PP-Dol)1. Dolichyl D-glucosyl phosphate + G10599 <=> Dolichyl phosphate + G00008 (R06264, EC 2.4.1.256). Catalysed by alpha-1,2-glucosyltransferase: Alg10 (110841871).

N-glycan precursor trimming (module M00073, complete in this genome):
Step 1: (Glc)3 (GlcNAc)2 (Man)9 (Asn)1 => (Glc)2 (GlcNAc)2 (Man)9 (Asn)1. H2O + G00009 <=> beta-D-Glucose + G00171 (R05979, EC 3.2.1.106). Catalysed by mannosyl-oligosaccharide glucosidase: 110857076, 110857078, 110861721, 110861723.
Step 2: (Glc)2 (GlcNAc)2 (Man)9 (Asn)1 => (Glc)1 (GlcNAc)2 (Man)9 (Asn)1. H2O + G00171 <=> D-Glucose + G00010 (R05980, EC 3.2.1.207). Catalysed by mannosyl-oligosaccharide alpha-1,3-glucosidase: GCS2alpha (110843711).
Step 3: (Glc)1 (GlcNAc)2 (Man)9 (Asn)1 => (GlcNAc)2 (Man)9 (Asn)1. H2O + G00010 <=> D-Glucose + G00011 (R05981, EC 3.2.1.207). Catalysed by mannosyl-oligosaccharide alpha-1,3-glucosidase: GCS2alpha.
Step 4: (GlcNAc)2 (Man)9 (Asn)1 => (GlcNAc)2 (Man)8 (Asn)1. H2O + G00011 <=> D-Mannose + G10694 (R06722, EC 3.2.1.209). Catalysed by endoplasmic reticulum Man9GlcNAc2 1,2-alpha-mannosidase: alpha-Man-Ib (110856238).
Step 5: (GlcNAc)2 (Man)8 (Asn)1 => (GlcNAc)2 (Man)5 (Asn)1. G10694 + 3 H2O <=> G00012 + 3 D-Mannose (R12479, EC 3.2.1.113). Catalysed by mannosyl-oligosaccharide alpha-1,2-mannosidase: 110847521, 110849167, 110849922, 110854393, 110856048.

N-glycan biosynthesis, complex type (module M00075, partly present):
Step 1: (GlcNAc)3 (Man)5 (Asn)1 => (GlcNAc)3 (Man)3 (Asn)1. G00013 + 2 H2O <=> G00014 + 2 alpha-D-Mannose (R05984, EC 3.2.1.114). Catalysed by alpha-mannosidase II: alpha-Man-IIa (110848037).
Step 2: (GlcNAc)3 (Man)3 (Asn)1 => (GlcNAc)4 (Man)3 (Asn)1. UDP-N-acetyl-D-glucosamine + G00014 <=> UDP + G00015 (R05985, EC 2.4.1.143). Catalysed by alpha-1,6-mannosyl-glycoprotein beta-1,2-N-acetylglucosaminyltransferase: Mgat2 (110862032).
Step 3: (GlcNAc)4 (Man)3 (Asn)1 => (GlcNAc)5 (Man)3 (Asn)1. UDP-N-acetyl-D-glucosamine + G00015 <=> UDP + G00019 (R05986, EC 2.4.1.144). Catalysed by beta-1,4-mannosyl-glycoprotein beta-1,4-N-acetylglucosaminyltransferase: 110849183, 110849923, 110861800.
Step 4: From the product of step 2: (GlcNAc)4 (Man)3 (Asn)1 => (GlcNAc)5 (Man)3 (Asn)1. UDP-N-acetyl-D-glucosamine + G00015 <=> UDP + G00020 (R05987, EC 2.4.1.145). Catalysed by alpha-1,3-mannosylglycoprotein beta-1,4-N-acetylglucosaminyltransferase A/B: 110851214.
Step 5: (GlcNAc)5 (Man)3 (Asn)1 => (GlcNAc)6 (Man)3 (Asn)1. Reaction R05991. No gene is listed for this step.
Step 6: (GlcNAc)6 (Man)3 (Asn)1 => (GlcNAc)7 (Man)3 (Asn)1. UDP-N-acetyl-D-glucosamine + G00021 <=> UDP + G00022 (R05992, EC 2.4.1.201). Catalysed by alpha-1,3-mannosylglycoprotein beta-1,4-N-acetylglucosaminyltransferase C: 110856945.
Step 7: From the product of step 2: (GlcNAc)4 (Man)3 (Asn)1 => Core fucose. GDP-L-fucose + G00015 <=> GDP + Core fucose (R05988, EC 2.4.1.68). Catalysed by glycoprotein 6-alpha-L-fucosyltransferase: FucT6 (110842878), 110850377, 110859471.
Step 8: Core fucose => (Gal)2 (GlcNAc)4 (LFuc)1 (Man)3 (Asn)1. Reaction R05989. No gene is listed for this step.
Step 9: (Gal)2 (GlcNAc)4 (LFuc)1 (Man)3 (Asn)1 => DS 3. Reaction R05990. No gene is listed for this step.

Further reactions:
* (Glc)3 (GlcNAc)2 (Man)9 (PP-Dol)1 + Protein asparagine => Dolichyl diphosphate + (Glc)3 (GlcNAc)2 (Man)9 (Asn)1. Protein asparagine + G00008 <=> Dolichyl diphosphate + G00009 (R05976, EC 2.4.99.18). Catalysed by dolichyl-diphosphooligosaccharide---protein glycosyltransferase: Stt3A (110846612), Stt3B (110848944); dolichyl-diphosphooligosaccharide---protein glycosyltransferase subunit 1 (ribophorin I): 110858348; dolichyl-diphosphooligosaccharide---protein glycosyltransferase subunit 2 (ribophorin II): OstDelta (110853727); dolichyl-diphosphooligosaccharide---protein glycosyltransferase subunit DAD1/OST2: Dad1 (110842566); dolichyl-diphosphooligosaccharide---protein glycosyltransferase subunit DDOST/WBP1: Ost48 (110847883); oligosaccharyltransferase complex subunit OSTC: 110851265; dolichyl-diphosphooligosaccharide--protein glycosyltransferase subunit KCP2: 110863075.
* Dolichol => Dolichyl phosphate. CTP + Dolichol <=> CDP + Dolichyl phosphate (R01018, EC 2.7.1.108). Catalysed by dolichol kinase: Dolk (110858165).
* GDP-mannose + Dolichyl phosphate => Dolichyl phosphate D-mannose. GDP-mannose + Dolichyl phosphate <=> GDP + Dolichyl phosphate D-mannose (R01009, EC 2.4.1.83). Catalysed by dolichol-phosphate mannosyltransferase: Dpm1 (110847891).
* (GlcNAc)2 (Man)5 (Asn)1 => (GlcNAc)3 (Man)5 (Asn)1. UDP-N-acetyl-D-glucosamine + G00012 <=> UDP + G00013 (R05983, EC 2.4.1.101). Catalysed by alpha-1,3-mannosyl-glycoprotein beta-1,2-N-acetylglucosaminyltransferase: 110849419.
* Dolichyl diphosphate => Dolichyl phosphate. Dolichyl diphosphate + H2O <=> Dolichyl phosphate + Orthophosphate (R01004, EC 3.6.1.43). Catalysed by dolichyldiphosphatase: 110847183, 110863484.
* Polyprenol => Dolichol. Dolichol + NADP+ <=> Polyprenol + NADPH + H+ (R12299, EC 1.3.1.94). Catalysed by 3-oxo-5-alpha-steroid 4-dehydrogenase 3 / polyprenol reductase: 110851178.
* ditrans,polycis-Polyprenal => Dolichal. Dolichal + NADP+ <=> ditrans,polycis-Polyprenal + NADPH + H+ (R13444, EC 1.3.1.94). Catalysed by 3-oxo-5-alpha-steroid 4-dehydrogenase 3 / polyprenol reductase: 110851178.

Interactions and regulation (reference wiring, genes placed by orthology):
* alpha-Man-Ib is linked to 110847521 [MAN1A_C] group (110847521 [MAN1A_C], 110849167 [MAN1A_C], 110849922 [MAN1A_C], 110854393 [MAN1A_C], 110856048 [MAN1A_C]) (relation type not given).
* 110847521 [MAN1A_C] group is linked to 110849419 [MGAT1] (relation type not given).

Modules complete in this genome:
* N-glycan precursor biosynthesis (M00055)
* N-glycosylation by oligosaccharyltransferase (M00072)
* N-glycan precursor trimming (M00073)
